Membrane bioenergetics in Methyloversatilis discipulorum FAM1
Subsystem of EMBL GEMs Methyloversatilis discipulorum FAM1, a genome-scale metabolic model of Methyloversatilis discipulorum FAM1. It holds 3 reactions and 1 gene.
The model file names no subsystems; reactions are grouped by the subsystem or pathway that their identifiers have in BiGG, VMH, KEGG or MetaCyc, so a group may be only a fragment of its pathway.

1. FMN reductase  NADPH dependent
   FMN + H+ + NADPH → NADP+ + Flavin mononucleotide reduced  (cytosol)

2. NADH dehydrogenase  Menaquinone 7  no proton
   H+ + NADH + Menaquinone 7 → NAD+ + Menaquinol 7  (cytosol)
   Genes: METFAM1_RS0113610

3. Nitrate reductase
   2 H+ [cytosol] + Nitrate [cytosol] + Menaquinol 7 [cytosol] → H2O [cytosol] + Nitrite [cytosol] + 2 H+ [extracellular space] + Menaquinone 7 [cytosol]